LPS core biosynthesis in Rubrobacter marinus

Class: Bacterial outer membrane biogenesis. Proteins placed by automatic annotation (unreviewed entries).

Other members. Genes: GBA65_19700 (A0A6G8Q1M3)
